A KEGG organism pathway
Organism: Lucilia cuprina (Australian sheep blowfly) (Eukaryotes > Animals > Insects > Diptera)
The steps and any description are KEGG's general ones. This genome's genes are matched to them by orthology.
Only part of this genome's gene assignments is listed here.

Reaction sequence 1:
(1) alpha-D-Glucose => alpha-D-Glucose 6-phosphate. ATP + alpha-D-Glucose <=> ADP + alpha-D-Glucose 6-phosphate (R01786, EC 2.7.1.1). Catalysed by hexokinase: Hex-A (111674815), 111675221, 111690199, 111690239. Alternatively: alpha-D-Glucose + ADP <=> alpha-D-Glucose 6-phosphate + AMP (R09085, EC 2.7.1.147). Catalysed by ADP-dependent glucokinase: 111681213.
(2) alpha-D-Glucose 6-phosphate <=> D-Fructose 6-phosphate (R13199, EC 5.3.1.9). Catalysed by glucose-6-phosphate isomerase: Pgi (111684378).
(3) D-Fructose 6-phosphate => D-Fructose 1,6-bisphosphate. ATP + D-Fructose 6-phosphate <=> ADP + D-Fructose 1,6-bisphosphate (R00756, EC 2.7.1.11). Catalysed by 6-phosphofructokinase 1: Pfk (111687365).
(4) D-Fructose 1,6-bisphosphate <=> Glycerone phosphate + D-Glyceraldehyde 3-phosphate (R01068, EC 4.1.2.13). Catalysed by fructose-bisphosphate aldolase, class I: Ald1 (111690279).
(5) Glycerone phosphate <=> D-Glyceraldehyde 3-phosphate. D-Glyceraldehyde 3-phosphate <=> Glycerone phosphate (R01015, EC 5.3.1.1). Catalysed by triosephosphate isomerase (TIM): Tpi (111677334).
(6) D-Glyceraldehyde 3-phosphate <=> 3-Phospho-D-glyceroyl phosphate. D-Glyceraldehyde 3-phosphate + Orthophosphate + NAD+ <=> 3-Phospho-D-glyceroyl phosphate + NADH + H+ (R01061, EC 1.2.1.12). Catalysed by glyceraldehyde 3-phosphate dehydrogenase (phosphorylating): 111683207, Gapdh2 (111685996).
(7) 3-Phospho-D-glyceroyl phosphate <=> 3-Phospho-D-glycerate. ATP + 3-Phospho-D-glycerate <=> ADP + 3-Phospho-D-glyceroyl phosphate (R01512, EC 2.7.2.3). Catalysed by phosphoglycerate kinase: Pgk (111679032), 124418495.
(8) 3-Phospho-D-glycerate <=> 2-Phospho-D-glycerate. 2-Phospho-D-glycerate <=> 3-Phospho-D-glycerate (R01518, EC 5.4.2.11). Catalysed by 2,3-bisphosphoglycerate-dependent phosphoglycerate mutase: 111686202, 111690635.
(9) 2-Phospho-D-glycerate <=> Phosphoenolpyruvate. 2-Phospho-D-glycerate <=> Phosphoenolpyruvate + H2O (R00658, EC 4.2.1.11). Catalysed by enolase 1/2/3: Eno (111689334).
(10) Phosphoenolpyruvate => Pyruvate. ATP + Pyruvate <=> ADP + Phosphoenolpyruvate (R00200, EC 2.7.1.40). Catalysed by pyruvate kinase: 111677624, 111682784, 111690475, 111690521.

Reaction sequence 2:
(1) Oxaloacetate => Phosphoenolpyruvate. GTP + Oxaloacetate <=> GDP + Phosphoenolpyruvate + CO2 (R00431, EC 4.1.1.32). Catalysed by phosphoenolpyruvate carboxykinase (GTP): 111677470, 111677472. Alternatively: ITP + Oxaloacetate <=> IDP + Phosphoenolpyruvate + CO2 (R00726, EC 4.1.1.32). Catalysed by phosphoenolpyruvate carboxykinase (GTP): 111677470, 111677472.
(2) Phosphoenolpyruvate <=> 2-Phospho-D-glycerate. Reaction R00658 (Eno), as in step 9 of reaction sequence 1.
(3) 2-Phospho-D-glycerate <=> 3-Phospho-D-glycerate. Reaction R01518 (111686202, 111690635), as in step 8 of reaction sequence 1.
(4) 3-Phospho-D-glycerate <=> 3-Phospho-D-glyceroyl phosphate. Reaction R01512 (Pgk, 124418495), as in step 7 of reaction sequence 1.
(5) 3-Phospho-D-glyceroyl phosphate <=> D-Glyceraldehyde 3-phosphate. Reaction R01061 (111683207, Gapdh2), as in step 6 of reaction sequence 1.
(6) D-Glyceraldehyde 3-phosphate <=> Glycerone phosphate. Reaction R01015 (Tpi), as in step 5 of reaction sequence 1.
(7) Glycerone phosphate + D-Glyceraldehyde 3-phosphate <=> D-Fructose 1,6-bisphosphate. Reaction R01068 (Ald1), as in step 4 of reaction sequence 1.
(8) D-Fructose 1,6-bisphosphate => D-Fructose 6-phosphate. D-Fructose 1,6-bisphosphate + H2O <=> D-Fructose 6-phosphate + Orthophosphate (R00762, EC 3.1.3.11). Catalysed by fructose-1,6-bisphosphatase I: fbp (111689706).

Reaction sequence 3:
(1) Pyruvate + Thiamin diphosphate => 2-(alpha-Hydroxyethyl)thiamine diphosphate. Pyruvate + Thiamin diphosphate <=> 2-(alpha-Hydroxyethyl)thiamine diphosphate + CO2 (R00014, EC 1.2.4.1). Catalysed by pyruvate dehydrogenase E1 component subunit alpha: 111682537, 111682556; pyruvate dehydrogenase E1 component subunit beta: Pdhb (111679671).
(2) 2-(alpha-Hydroxyethyl)thiamine diphosphate + Enzyme N6-(lipoyl)lysine <=> [Dihydrolipoyllysine-residue acetyltransferase] S-acetyldihydrolipoyllysine + Thiamin diphosphate (R03270, EC 1.2.4.1). Catalysed by pyruvate dehydrogenase E1 component subunit alpha: 111682537, 111682556; pyruvate dehydrogenase E1 component subunit beta: Pdhb.
(3) [Dihydrolipoyllysine-residue acetyltransferase] S-acetyldihydrolipoyllysine <=> Acetyl-CoA + Enzyme N6-(dihydrolipoyl)lysine. Acetyl-CoA + Enzyme N6-(dihydrolipoyl)lysine <=> CoA + [Dihydrolipoyllysine-residue acetyltransferase] S-acetyldihydrolipoyllysine (R02569, EC 2.3.1.12). Catalysed by pyruvate dehydrogenase E2 component (dihydrolipoyllysine-residue acetyltransferase): muc (111679161).
* Alternative to steps 1-3: Pyruvate => Acetyl-CoA. Pyruvate + CoA + NAD+ <=> Acetyl-CoA + CO2 + NADH + H+ (R00209, EC 1.2.1.104). Catalysed by pyruvate dehydrogenase E1 component subunit alpha: 111682537, 111682556; pyruvate dehydrogenase E1 component subunit beta: Pdhb; dihydrolipoyl dehydrogenase: 111681234; pyruvate dehydrogenase E2 component (dihydrolipoyllysine-residue acetyltransferase): muc.
(4) Enzyme N6-(dihydrolipoyl)lysine <=> Enzyme N6-(lipoyl)lysine. Enzyme N6-(dihydrolipoyl)lysine + NAD+ <=> Enzyme N6-(lipoyl)lysine + NADH + H+ (R07618, EC 1.8.1.4). Catalysed by dihydrolipoyl dehydrogenase: 111681234.

Further reactions:
* alpha-D-Glucose <=> beta-D-Glucose (R01602, EC 5.1.3.3). Catalysed by aldose 1-epimerase: 111678905, 111686095, 111686097.
* beta-D-Glucose => beta-D-Glucose 6-phosphate. ATP + beta-D-Glucose <=> ADP + beta-D-Glucose 6-phosphate (R01600, EC 2.7.1.1). Catalysed by hexokinase: Hex-A, 111675221, 111690199, 111690239.
* beta-D-Glucose <=> beta-D-Glucose 6-phosphate. beta-D-Glucose + ADP <=> beta-D-Glucose 6-phosphate + AMP (R09086, EC 2.7.1.147). Catalysed by ADP-dependent glucokinase: 111681213.
* alpha-D-Glucose 6-phosphate => alpha-D-Glucose. alpha-D-Glucose 6-phosphate + H2O <=> alpha-D-Glucose + Orthophosphate (R01788, EC 3.1.3.9). Catalysed by glucose-6-phosphatase: G6P (111691086).
* alpha-D-Glucose 6-phosphate <=> beta-D-Glucose 6-phosphate (R02739, EC 5.1.3.15, 5.3.1.9). Catalysed by glucose-6-phosphate 1-epimerase: 111686448; glucose-6-phosphate isomerase: Pgi.
* alpha-D-Glucose 6-phosphate <=> beta-D-Fructose 6-phosphate (R02740, EC 5.3.1.9). Catalysed by glucose-6-phosphate isomerase: Pgi.
* 2,3-Bisphospho-D-glycerate => 2-Phospho-D-glycerate. 2,3-Bisphospho-D-glycerate + H2O <=> 2-Phospho-D-glycerate + Orthophosphate (R09532, EC 3.1.3.80). Catalysed by multiple inositol-polyphosphate phosphatase / 2,3-bisphosphoglycerate 3-phosphatase: Mipp2 (111677469), Mipp1 (111678520).
* Acetate => Acetyl-CoA. ATP + Acetate + CoA <=> AMP + Diphosphate + Acetyl-CoA (R00235, EC 6.2.1.1). Catalysed by acetyl-CoA synthetase: AcCoAS (111677091).
* Acetaldehyde <=> Acetate. Acetaldehyde + NAD+ + H2O <=> Acetate + NADH + H+ (R00710, EC 1.2.1.3). Catalysed by aldehyde dehydrogenase (NAD+): Aldh (111678314), 111690156; aldehyde dehydrogenase family 7 member A1: Aldh7A1 (111687514).
* Acetaldehyde <=> Acetate. Acetaldehyde + NADP+ + H2O <=> Acetate + NADPH + H+ (R00711, EC 1.2.1.5). Catalysed by aldehyde dehydrogenase (NAD(P)+): Aldh-III (111675884).
* (S)-Lactate <=> Pyruvate. (S)-Lactate + NAD+ <=> Pyruvate + NADH + H+ (R00703, EC 1.1.1.27). Catalysed by L-lactate dehydrogenase: 111676675.
* Ethanol <=> Acetaldehyde. Ethanol + NADP+ <=> Acetaldehyde + NADPH + H+ (R00746, EC 1.1.1.2). Catalysed by alcohol dehydrogenase (NADP+): 111689702.
* Ethanol <=> Acetaldehyde. Ethanol + NAD+ <=> Acetaldehyde + NADH + H+ (R00754, EC 1.1.1.1). Catalysed by S-(hydroxymethyl)glutathione dehydrogenase / alcohol dehydrogenase: Fdh (111680186).
* D-Glucose 1-phosphate <=> alpha-D-Glucose 6-phosphate (R00959, EC 5.4.2.2). Catalysed by phosphoglucomutase: Pgm1 (111682957), Pgm2a (111688788).

Name of this pathway: Glycolysis / Gluconeogenesis - Lucilia cuprina (Australian sheep blowfly)
KEGG pathway lcq00010
Class: Metabolism > Carbohydrate metabolism

Glycolysis is the process of converting glucose into pyruvate and generating small amounts of ATP (energy) and NADH (reducing power). It is a central pathway that produces important precursor metabolites: six-carbon compounds of glucose-6P and fructose-6P and three-carbon compounds of glycerone-P, glyceraldehyde-3P, glycerate-3P, phosphoenolpyruvate, and pyruvate. Acetyl-CoA, another important precursor metabolite, is produced by oxidative decarboxylation of pyruvate. When the enzyme genes of this pathway are examined in completely sequenced genomes, the reaction steps of three-carbon compounds from glycerone-P to pyruvate form a conserved core module, which is found in almost all organisms and which sometimes contains operon structures in bacterial genomes. Gluconeogenesis is a synthesis pathway of glucose from noncarbohydrate precursors. It is essentially a reversal of glycolysis with minor variations of alternative paths.

Modules complete in this genome:
* Glycolysis, core module involving three-carbon compounds (M00002)
* Gluconeogenesis, oxaloacetate => fructose-6P (M00003)
* Glycolysis (Embden-Meyerhof pathway), glucose => pyruvate (M00001)
* Pyruvate oxidation, pyruvate => acetyl-CoA (M00307)
